# Protein biosynthesis > ribosome biogenesis > small ribosomal subunit (SSU) > SSU processome > pre-40S ribosomal subunit nuclear assembly > assembly factor (UTP2/NOP14)

Organism: Salvia bowleyana
Source: MapMan bin assignment (PLAZA 5.0)

Genes assigned to this bin (1):
- SalBow4G3252

Identifier: 17.1.3.2.1.6
Parent bin: Protein biosynthesis > ribosome biogenesis > small ribosomal subunit (SSU) > SSU processome > pre-40S ribosomal subunit nuclear assembly
